Beta-ketoadipate pathway in Methylobacterium currus

Class: Aromatic compound metabolism. Proteins placed by automatic annotation (unreviewed entries).

Sub-pathway: 5-oxo-4,5-dihydro-2-furylacetate from catechol
Step 1 of 3: catechol 1,2-dioxygenase (EC 1.13.11.1). Genes: catA (DA075_16965, A0A2R4WLM7)
  catechol + O2 = cis,cis-muconate + 2 H(+) [RHEA:23852]
Step 3 of 3: muconolactone Delta-isomerase (EC 5.3.3.4). Genes: catC (DA075_16955, A0A2R4WLI7)
  (S)-muconolactone = (4,5-dihydro-5-oxofuran-2-yl)-acetate [RHEA:12348]
